Organism: Fregata magnificens. Proteins placed by automatic annotation (unreviewed entries).

Member: protein xylosyltransferase (EC 2.4.2.26). Genes: Xylt2 (FREMAG_R08444, A0A850VZ75), Xylt1 (FREMAG_R09322, A0A850WCM7)
  L-seryl-[protein] + UDP-alpha-D-xylose = 3-O-(beta-D-xylosyl)-L-seryl-[protein] + UDP + H(+) [RHEA:50192]

Pathway: chondroitin sulfate biosynthesis (glycan metabolism) in Fregata magnificens.
